Organism: Mus musculus
EC: 4.1.3.3
Copies in the complex: 4

Function:
Catalyzes the cleavage of N-acetylneuraminic acid (sialic acid) to form pyruvate and N-acetylmannosamine via a Schiff base intermediate. It prevents sialic acids from being recycled and returning to the cell surface. Involved in the N-glycolylneuraminic acid (Neu5Gc) degradation pathway.

Reactions catalysed:
N-Acetylneuraminic acid => N-Acetylmannosamine + Pyruvic acid

Enzyme or complex: N-acetylneuraminate lyase (Npl, UniProt Q9DCJ9)